Nicotinate and nicotinamide metabolism in Homo sapiens
Subsystem of HepG2 (ecModels, cell_lines), a genome-scale metabolic model of Homo sapiens. It holds 22 reactions and 28 genes.

- isocitrate + NADP+ -> AKG + CO2 + H+ + NADPH in the peroxisome. HMR_0712 (EC 1.1.1.42), encoded by IDH1 or IDH2.
- 3-hydroxyanthranilate + O2 -> 2-amino-3-carboxymuconate semialdehyde in the cytosol. HMR_4228 (EC 1.13.11.6), encoded by HAAO.
- H2O + NAD+ -> AMP + H+ + nicotinamide D-ribonucleotide in the cytosol. HMR_4263 (EC 3.6.1.22), encoded by NUDT12.
- nicotinamide D-ribonucleotide + PPi <-> nicotinamide + PRPP in the cytosol. HMR_4262 (EC 2.4.2.12), encoded by NAMPT.
- H+ + nicotinamide + ribose-1-phosphate <-> nicotinamide ribonucleoside + Pi in the cytosol. HMR_8791 (EC 2.4.2.1), encoded by PNP.
- ATP + nicotinamide ribonucleoside -> ADP + H+ + nicotinamide D-ribonucleotide in the cytosol. HMR_4265 (EC 2.7.1.22), encoded by NMRK1.
- H+ + H2O + nicotinamide D-ribonucleotide -> nicotinamide ribonucleoside + Pi in the cytosol. HMR_4264 (EC 3.1.3.5), encoded by NT5C2 or NT5C3A or NT5C or NT5E or NT5C3B.
- H+ + PRPP + quinolinate -> CO2 + nicotinate ribonucleotide + PPi in the cytosol. HMR_4251 (EC 2.4.2.19), encoded by QPRT.
- H2O + nicotinate ribonucleotide -> nicotinate D-ribonucleoside + Pi in the cytosol. HMR_4252 (EC 3.1.3.5), encoded by NT5C2 or NT5C3A or NT5C or NT5E or NT5C3B or RBAK.
- nicotinate D-ribonucleoside + Pi -> H+ + nicotinate + ribose-1-phosphate in the cytosol. HMR_4662 (EC 2.4.2.1), encoded by PNP.
- H+ + nicotinate + PRPP <-> nicotinate ribonucleotide + PPi in the cytosol. HMR_4254 (EC 2.4.2.11), encoded by NAPRT.
- ATP + nicotinate ribonucleotide <-> deamido-NAD + PPi in the cytosol. HMR_4257 (EC 2.7.7.1, 2.7.7.18), encoded by NMNAT3 or NMNAT1.
- deamido-NAD + H2O -> AMP + nicotinate ribonucleotide in the cytosol. HMR_4255 (EC 3.6.1.22, 3.6.1.9), encoded by NUDT12 or ENPP3 or ENPP1.
- ATP + deamido-NAD + glutamine + H2O -> AMP + glutamate + NAD+ + PPi in the cytosol. HMR_4260 (EC 6.3.5.1), encoded by NADSYN1.
- ATP + deamido-NAD + NH3 -> AMP + NAD+ + PPi in the cytosol. HMR_4261 (EC 6.3.5.1), encoded by NADSYN1.
- ATP + NAD+ -> ADP + NADP+ in the cytosol. HMR_4269 (EC 2.7.1.23), encoded by NADK or NADK2.
- H2O + NADP+ -> NAD+ + Pi in the cytosol. HMR_4270 (EC 3.1.3.2), encoded by ACP5 or ACP1 or PXYLP1 or ACP6.
- ATP + nicotinate ribonucleotide <-> deamido-NAD + PPi in the nucleus. HMR_4276 (EC 2.7.7.1), encoded by NMNAT1.
- ATP + deamido-NAD + NH3 -> AMP + NAD+ + PPi in the nucleus. HMR_4278 (EC 6.3.5.1), encoded by NADSYN1.
- [protein]-L-arginine + NAD+ -> [protein]-omega-N-(ADP-D-ribosyl)-L-arginine + H+ + nicotinamide in the cytosol. HMR_7623 (EC 2.4.2.31), encoded by SIRT6 or ART4.
- [protein]-L-arginine + NAD+ -> N(omega)-(ADP-D-ribosyl)-L-arginine + nicotinamide in the cytosol. HMR_7625 (EC 2.4.2.31), encoded by SIRT6 or ART4.
- ATP + H+ + nicotinamide D-ribonucleotide -> NAD+ + PPi in the nucleus. HMR_8790 (EC 2.7.7.1), encoded by NMNAT1.